Pathway: Tryptophan metabolism - Streptomyces profundus
KEGG pathway sprf00380
Organism: Streptomyces profundus (Prokaryotes > Bacteria > Actinomycetota > Streptomyces)
Derived from the reference map by orthology, which does not show that the pathway is active here.
Class: Metabolism > Amino acid metabolism

Reactions
3-Hydroxy-L-kynurenine => 3-Hydroxyanthranilate. 3-Hydroxy-L-kynurenine + H2O <=> 3-Hydroxyanthranilate + L-Alanine (R02668, EC 3.7.1.3). Catalysed by kynureninase: kynU (K4G22_12980).
2-Amino-3-carboxymuconate semialdehyde => 2-Aminomuconate semialdehyde. 2-Amino-3-carboxymuconate semialdehyde <=> 2-Aminomuconate semialdehyde + CO2 (R04323, EC 4.1.1.45). Catalysed by aminocarboxymuconate-semialdehyde decarboxylase: K4G22_29905.
2-Aminomuconate semialdehyde => 2-Aminomuconate. 2-Aminomuconate semialdehyde + NAD+ + H2O <=> 2-Aminomuconate + H+ + NADH (R03889, EC 1.2.1.32). Catalysed by aminomuconate-semialdehyde/2-hydroxymuconate-6-semialdehyde dehydrogenase: K4G22_29885.
Anthranilate => 3-Hydroxyanthranilate. Anthranilate + FADH2 + Oxygen <=> 3-Hydroxyanthranilate + FAD + H2O (R09517, EC 1.14.14.8). Catalysed by anthranilate 3-monooxygenase (FAD) / 4-hydroxyphenylacetate 3-monooxygenase: K4G22_02725.
3-Hydroxyanthranilate => Cinnavalininate. 2 3-Hydroxyanthranilate + 4 Oxygen <=> Cinnavalininate + 2 Superoxide + 2 Hydrogen peroxide + 2 H+ (R02670, EC 1.11.1.21, 1.11.1.6). Catalysed by catalase: K4G22_08700, K4G22_26250; catalase-peroxidase: katG (K4G22_15865).
Indole-3-acetaldehyde => Indole-3-acetate. Indole-3-acetaldehyde + NAD+ + H2O <=> Indole-3-acetate + NADH + H+ (R02678, EC 1.2.1.3). Catalysed by aldehyde dehydrogenase (NAD+): K4G22_09990.
(Indol-3-yl)acetamide => Indole-3-acetate. (Indol-3-yl)acetamide + H2O <=> Indole-3-acetate + Ammonia (R03096, EC 3.5.1.4). Catalysed by amidase: K4G22_05955.
3-Indoleacetonitrile => Indole-3-acetate. 3-Indoleacetonitrile + 2 H2O <=> Indole-3-acetate + Ammonia (R03093, EC 3.5.5.1). Catalysed by nitrilase: K4G22_10035.
L-Formylkynurenine => Formylanthranilate. L-Formylkynurenine + H2O <=> Formylanthranilate + L-Alanine (R03936, EC 3.7.1.3). Catalysed by kynureninase: kynU.
L-Kynurenine => Anthranilate. L-Kynurenine + H2O <=> Anthranilate + L-Alanine (R00987, EC 3.7.1.3). Catalysed by kynureninase: kynU.
2-Oxoadipate => Glutaryl-CoA. 2-Oxoadipate + CoA + NAD+ <=> Glutaryl-CoA + CO2 + NADH + H+ (R01933, EC 1.2.1.-). Catalysed by dihydrolipoyl dehydrogenase: lpdA (K4G22_05575), lpdA (K4G22_16400).
Glutaryl-CoA => Crotonoyl-CoA. Glutaryl-CoA + Electron-transferring flavoprotein <=> Crotonoyl-CoA + Reduced electron-transferring flavoprotein + CO2 (R02488, EC 1.3.8.6). Catalysed by glutaryl-CoA dehydrogenase: K4G22_03740.
Crotonoyl-CoA => (S)-3-Hydroxybutanoyl-CoA. (S)-3-Hydroxybutanoyl-CoA <=> Crotonoyl-CoA + H2O (R03026, EC 4.2.1.17). Catalysed by enoyl-CoA hydratase: K4G22_06855, K4G22_30200; 3-hydroxyacyl-CoA dehydrogenase / enoyl-CoA hydratase / 3-hydroxybutyryl-CoA epimerase: K4G22_06840.
(S)-3-Hydroxybutanoyl-CoA => Acetoacetyl-CoA. (S)-3-Hydroxybutanoyl-CoA + NAD+ <=> Acetoacetyl-CoA + NADH + H+ (R01975, EC 1.1.1.35). Catalysed by 3-hydroxyacyl-CoA dehydrogenase / enoyl-CoA hydratase / 3-hydroxybutyryl-CoA epimerase: K4G22_06840.
Acetoacetyl-CoA => Acetyl-CoA. 2 Acetyl-CoA <=> CoA + Acetoacetyl-CoA (R00238, EC 2.3.1.9). Catalysed by acetyl-CoA C-acetyltransferase: K4G22_06835, K4G22_07060, K4G22_18660, K4G22_26075.
5-Hydroxyindoleacetaldehyde => 5-Hydroxyindoleacetate. 5-Hydroxyindoleacetaldehyde + NAD+ + H2O <=> 5-Hydroxyindoleacetate + H+ + NADH (R04903, EC 1.2.1.3). Catalysed by aldehyde dehydrogenase (NAD+): K4G22_09990.
